MapMan bin: Lipid metabolism > glycerolipid metabolism > phosphatidate biosynthesis > endoplasmic reticulum phosphatidate biosynthesis
Species: Spirodela polyrhiza
Database: MapMan bin assignment (MapMan store resource 545)
Identifier: 5.2.1.2
Parent bin: Lipid metabolism > glycerolipid metabolism > phosphatidate biosynthesis
Child terms with annotated genes: Lipid metabolism > glycerolipid metabolism > phosphatidate biosynthesis > endoplasmic reticulum phosphatidate biosynthesis > NAD-dependent glycerol-3-phosphate dehydrogenase (1); Lipid metabolism > glycerolipid metabolism > phosphatidate biosynthesis > endoplasmic reticulum phosphatidate biosynthesis > glycerol-3-phosphate acyltransferase (GPAT4-8) (2); Lipid metabolism > glycerolipid metabolism > phosphatidate biosynthesis > endoplasmic reticulum phosphatidate biosynthesis > glycerol-3-phosphate acyltransferase (GPAT9) (1); Lipid metabolism > glycerolipid metabolism > phosphatidate biosynthesis > endoplasmic reticulum phosphatidate biosynthesis > lysophosphatidate acyltransferase (LPAT) (4)

Lipid metabolism > glycerolipid metabolism > phosphatidate biosynthesis > endoplasmic reticulum phosphatidate biosynthesis > NAD-dependent glycerol-3-phosphate dehydrogenase (1):
- spipo6g0033300

Lipid metabolism > glycerolipid metabolism > phosphatidate biosynthesis > endoplasmic reticulum phosphatidate biosynthesis > glycerol-3-phosphate acyltransferase (GPAT4-8) (2):
spipo23g0004300 spipo23g0014600

Lipid metabolism > glycerolipid metabolism > phosphatidate biosynthesis > endoplasmic reticulum phosphatidate biosynthesis > glycerol-3-phosphate acyltransferase (GPAT9) (1):
- spipo7g0013300

Lipid metabolism > glycerolipid metabolism > phosphatidate biosynthesis > endoplasmic reticulum phosphatidate biosynthesis > lysophosphatidate acyltransferase (LPAT) (4):
spipo24g0001100, spipo3g0111400, spipo4g0068200, spipo7g0051900
